Pathway: Lipoic acid metabolism - Dietzia lutea
KEGG pathway dlu00785
Organism: Dietzia lutea (Prokaryotes > Bacteria > Actinomycetota > Dietzia)
Derived from the reference map by orthology, which does not show that the pathway is active here.
Class: Metabolism > Metabolism of cofactors and vitamins

[Pyruvate oxidation, pyruvate => acetyl-CoA (module M00307, complete in this genome)]
1. Pyruvate + Thiamin diphosphate => 2-(alpha-Hydroxyethyl)thiamine diphosphate. Pyruvate + Thiamin diphosphate <=> 2-(alpha-Hydroxyethyl)thiamine diphosphate + CO2 (R00014, EC 1.2.4.1). Catalysed by pyruvate dehydrogenase E1 component: A6035_06045.
2. 2-(alpha-Hydroxyethyl)thiamine diphosphate + Enzyme N6-(lipoyl)lysine <=> [Dihydrolipoyllysine-residue acetyltransferase] S-acetyldihydrolipoyllysine + Thiamin diphosphate (R03270, EC 1.2.4.1). Catalysed by pyruvate dehydrogenase E1 component: A6035_06045.
3. [Dihydrolipoyllysine-residue acetyltransferase] S-acetyldihydrolipoyllysine => Acetyl-CoA + Enzyme N6-(dihydrolipoyl)lysine. Acetyl-CoA + Enzyme N6-(dihydrolipoyl)lysine <=> CoA + [Dihydrolipoyllysine-residue acetyltransferase] S-acetyldihydrolipoyllysine (R02569, EC 2.3.1.12). Catalysed by pyruvate dehydrogenase E2 component (dihydrolipoyllysine-residue acetyltransferase): A6035_06195.
  Alternative to steps 1-3: Pyruvate => Acetyl-CoA. Pyruvate + CoA + NAD+ <=> Acetyl-CoA + CO2 + NADH + H+ (R00209, EC 1.2.1.104). Catalysed by pyruvate dehydrogenase E1 component: A6035_06045; dihydrolipoyl dehydrogenase: A6035_13550; pyruvate dehydrogenase E2 component (dihydrolipoyllysine-residue acetyltransferase): A6035_06195.
4. Enzyme N6-(dihydrolipoyl)lysine <=> Enzyme N6-(lipoyl)lysine. Enzyme N6-(dihydrolipoyl)lysine + NAD+ <=> Enzyme N6-(lipoyl)lysine + NADH + H+ (R07618, EC 1.8.1.4). Catalysed by dihydrolipoyl dehydrogenase: A6035_13550.

[Lipoic acid biosynthesis, plants and bacteria, octanoyl-ACP => dihydrolipoyl-E2/H (module M00881, complete in this genome)]
1. Octanoyl-[acp] => [Lipoyl-carrier protein E2]-N6-octanoyl-L-lysine. Octanoyl-[acp] + Lipoyl-carrier protein E2 <=> [Lipoyl-carrier protein E2]-N6-octanoyl-L-lysine + Acyl-carrier protein (R12427, EC 2.3.1.181). Catalysed by lipoyl(octanoyl) transferase: A6035_06190.
2. [Lipoyl-carrier protein E2]-N6-octanoyl-L-lysine => Enzyme N6-(dihydrolipoyl)lysine. [Lipoyl-carrier protein E2]-N6-octanoyl-L-lysine + [Fe-S] cluster scaffold protein carrying a [4Fe-4S]2+ cluster + 2 S-Adenosyl-L-methionine + 2 Reduced [2Fe-2S] ferredoxin + 8 H+ <=> Enzyme N6-(dihydrolipoyl)lysine + [Fe-S] cluster scaffold protein + 2 Hydrogen sulfide + 4 Fe2+ + 2 L-Methionine + 2 5'-Deoxyadenosine + 2 Oxidized [2Fe-2S] ferredoxin (R12423, EC 2.8.1.8). Catalysed by lipoyl synthase: A6035_06185.
3. From the substrate of step 1: Octanoyl-[acp] => [Glycine cleavage system H]-N6-octanoyl-L-lysine. Octanoyl-[acp] + Glycine cleavage system H <=> [Glycine cleavage system H]-N6-octanoyl-L-lysine + Acyl-carrier protein (R12428, EC 2.3.1.181). Catalysed by lipoyl(octanoyl) transferase: A6035_06190.
4. [Glycine cleavage system H]-N6-octanoyl-L-lysine => Dihydrolipoylprotein. [Glycine cleavage system H]-N6-octanoyl-L-lysine + [Fe-S] cluster scaffold protein carrying a [4Fe-4S]2+ cluster + 2 S-Adenosyl-L-methionine + 2 Reduced [2Fe-2S] ferredoxin + 8 H+ <=> Dihydrolipoylprotein + [Fe-S] cluster scaffold protein + 2 Hydrogen sulfide + 4 Fe2+ + 2 L-Methionine + 2 5'-Deoxyadenosine + 2 Oxidized [2Fe-2S] ferredoxin (R12424, EC 2.8.1.8). Catalysed by lipoyl synthase: A6035_06185.

[Glycine cleavage system (module M00621, complete in this genome)]
1. Glycine + Lipoylprotein <=> [Protein]-S8-aminomethyldihydrolipoyllysine + CO2 (R03425, EC 1.4.4.2). Catalysed by glycine cleavage system P protein (glycine dehydrogenase): A6035_07290.
2. [Protein]-S8-aminomethyldihydrolipoyllysine + Tetrahydrofolate <=> Dihydrolipoylprotein + 5,10-Methylenetetrahydrofolate + Ammonia (R04125, EC 2.1.2.10). Catalysed by glycine cleavage system T protein (aminomethyltransferase): A6035_06210.
3. Dihydrolipoylprotein <=> Lipoylprotein. Dihydrolipoylprotein + NAD+ <=> Lipoylprotein + NADH + H+ (R03815, EC 1.8.1.4). Catalysed by dihydrolipoyl dehydrogenase: A6035_13550.
4. From the substrate of step 2: Glycine + Tetrahydrofolate => Ammonia + 5,10-Methylenetetrahydrofolate. Glycine + Tetrahydrofolate + NAD+ <=> 5,10-Methylenetetrahydrofolate + Ammonia + CO2 + NADH + H+ (R01221, EC 1.4.1.27). Catalysed by glycine cleavage system P protein (glycine dehydrogenase): A6035_07290; dihydrolipoyl dehydrogenase: A6035_13550; glycine cleavage system T protein (aminomethyltransferase): A6035_06210; glycine cleavage system H protein: A6035_07265.

[Further reactions]
  2-Oxoglutarate + Thiamin diphosphate => 3-Carboxy-1-hydroxypropyl-ThPP. 2-Oxoglutarate + Thiamin diphosphate <=> 3-Carboxy-1-hydroxypropyl-ThPP + CO2 (R00621, EC 1.2.4.2). Catalysed by multifunctional 2-oxoglutarate metabolism enzyme: kgd (A6035_09530).
  3-Carboxy-1-hydroxypropyl-ThPP + Enzyme N6-(lipoyl)lysine <=> [Dihydrolipoyllysine-residue succinyltransferase] S-succinyldihydrolipoyllysine + Thiamin diphosphate (R03316, EC 1.2.4.2). Catalysed by multifunctional 2-oxoglutarate metabolism enzyme: kgd.
  [Dihydrolipoyllysine-residue succinyltransferase] S-succinyldihydrolipoyllysine => Succinyl-CoA + Enzyme N6-(dihydrolipoyl)lysine. Succinyl-CoA + Enzyme N6-(dihydrolipoyl)lysine <=> CoA + [Dihydrolipoyllysine-residue succinyltransferase] S-succinyldihydrolipoyllysine (R02570, EC 2.3.1.61). Catalysed by multifunctional 2-oxoglutarate metabolism enzyme: kgd.

[Modules complete in this genome]
  Glycine cleavage system (M00621)
  Pyruvate oxidation, pyruvate => acetyl-CoA (M00307)
  Lipoic acid biosynthesis, plants and bacteria, octanoyl-ACP => dihydrolipoyl-E2/H (M00881)
